EMBL GEMs Nitritalea halalkaliphila LW7, a genome-scale metabolic model of Nitritalea halalkaliphila LW7: subsystems with one or two reactions
The model file names no subsystems; reactions are grouped by the subsystem or pathway that their identifiers have in BiGG, VMH, KEGG or MetaCyc, so a group may be only a fragment of its pathway.

- 2-Oxoglutarate + H+ + Isochorismate -> 2-Succinyl-6-hydroxy-2,4-cyclohexadiene-1-carboxylate + CO2 + Pyruvate in the cytosol. 2 succinyl 6 hydroxy 2 4 cyclohexadiene 1 carboxylate synthase (EC 2.2.1.9, 2.5.1.64, 4.1.1.71), encoded by WP_009057486.1.
Subsystem: Ubiquinone and other terpenoid-quinone biosynthesis

- CoA + 3-Oxoadipyl-CoA -> Acetyl-CoA + Succinyl-CoA in the cytosol. 3-oxoadipyl-CoA thiolase (EC 2.3.1.174), no gene assigned.
Subsystem: Benzoate degradation

- 4-Aminobutanal + H2O + NADP+ -> 4-Aminobutanoate + 2 H+ + NADPH in the cytosol. 4-Aminobutyraldehyde:NAD+ oxidoreductase (EC 1.2.1.3), encoded by WP_040669853.1.
Subsystem: Urea cycle and metabolism of amino groups

- Crotonoyl-CoA + H+ + NADH -> Butanoyl-CoA + NAD+ in the cytosol. Acyl-CoA dehydrogenase (butanoyl-CoA) (EC 1.3.99.2), encoded by WP_009055173.1.
- H+ + Trans-Hex-2-enoyl-CoA + NADH -> Hexanoyl-CoA (n-C6:0CoA) + NAD+ in the cytosol. Acyl-CoA dehydrogenase (hexanoyl-CoA) (EC 1.3.1.44), encoded by WP_009055173.1.
Subsystem: Fatty Acid Degradation

- Acetate + ATP + CoA -> Acetyl-CoA + AMP + Diphosphate in the cytosol. Acetyl-CoA synthetase (EC 6.2.1.1), encoded by WP_009054496.1.
- D-Lactate + NAD+ <-> H+ + NADH + Pyruvate in the cytosol. D-lactate dehydrogenase (EC 1.1.1.28), no gene assigned.
Subsystem: Pyruvate metabolism

- ATP + CoA + Propionate (n-C3:0) -> AMP + Propanoyl-CoA + Diphosphate in the cytosol. Acetyl-CoA synthase (propionate) (EC 6.2.1.17), encoded by WP_009054496.1 or WP_009057441.1.
Subsystem: Propanoate metabolism

- 5-amino-1-(5-phospho-D-ribosyl)imidazole + CO2 <-> 5-amino-1-(5-phospho-D-ribosyl)imidazole-4-carboxylate + H+ in the cytosol. Phosphoribosylaminoimidazole carboxylase (EC 4.1.1.21), no gene assigned.
Subsystem: IMP Biosynthesis

- Formaldehyde + H2O + NAD+ -> Formate + 2 H+ + NADH in the cytosol. Aldehyde dehydrogenase  formaldehyde  NAD (EC 1.2.1.46), encoded by WP_009055844.1.
Subsystem: Redox Metabolism

- Chorismate + Ammonium -> Anthranilate + H+ + H2O + Pyruvate in the cytosol. Anthranilate synthase 2 (EC 4.1.3.27), encoded by WP_009057081.1 and WP_009057082.1.
Subsystem: Phenylalanine, tyrosine and tryptophan biosynthesis

- Betaine aldehyde + H2O + NAD+ -> Glycine betaine + 2 H+ + NADH in the cytosol. Betaine-aldehyde dehydrogenase (EC 1.2.1.8), encoded by WP_009055844.1.
- Glycine + H+ + Lipoylprotein -> CO2 + S Aminomethyldihydrolipoylprotein in the cytosol. Glycine-cleavage complex (EC 1.4.4.2), no gene assigned.
Subsystem: Glycine, serine and threonine metabolism

- Betaine aldehyde + H2O + NADP+ -> Glycine betaine + 2 H+ + NADPH in the cytosol. Betaine-aldehyde dehydrogenase (EC 1.2.1.8), encoded by WP_009055844.1.
Subsystem: Alternate Carbon and Nitrogen source, Amines and Polyamines Metabolism

- Phosphate + Cellobiose <-> D-Glucose 1-phosphate + D-Glucose in the cytosol. Cellobiose phosphorylase (EC 2.4.1.20), no gene assigned.
Subsystem: Cellulose Metabolism

- Choline + NAD+ -> Betaine aldehyde + H+ + NADH in the cytosol. Choline dehydrogenase (EC 1.1.1.1), no gene assigned.
- L-Alanine + Reduced glutathione -> Cys-Gly + 5 L Glutamyl L alanine in the cytosol. G glutamyltransferase (EC 2.3.2.2), encoded by WP_009053122.1.
Subsystem: Other Amino Acid Metabolism

- H+ [extracellular space] + Chorismate [extracellular space] <-> Chorismate [cytosol] + H+ [cytosol]. Chorismate transport inout via proton symport, no gene assigned.
Subsystem: Secondary transporters

- Dihydroneopterin -> Glycolaldehyde + 2 Amino 4 hydroxy 6 hydroxymethyl 7 8 dihydropteridine in the cytosol. Dihydroneopterin aldolase, encoded by WP_009055028.1.
Subsystem: Folate biosynthesis

- CoA + 2 H2O + 1,2-Dihydroxy-1,2-dihydrophenylacetyl-CoA -> (3S)-3-Hydroxyadipyl-CoA + Acetyl-CoA + H+ + H2 in the cytosol. 1,2-Dihydroxy-1,2-dihydrophenylacetyl-CoA Hydratase/Isomerase/Ketothiolase complex, no gene assigned.
Subsystem: Phenylacetyl-CoA pathway

- H+ + NADH + 6,7-Dihydrobiopterin -> NAD+ + Tetrahydrobiopterin in the cytosol. 6,7-dihydropteridine reductase (EC 1.5.1.34), encoded by WP_009055657.1.
Subsystem: Tetrahydrobiopterin

- Farnesyl diphosphate + 7 Isopentenyl diphosphate -> 7 Diphosphate + All trans Decaprenyl diphosphate in the cytosol. Decaprenyl synthase (EC 2.5.1.91), no gene assigned.
- Isopentenyl diphosphate + All trans Decaprenyl diphosphate -> Diphosphate + Undecaprenyl diphosphate in the cytosol. Undecaprenyl-diphosphate synthase, encoded by WP_009056854.1.
Subsystem: Polyprenyl Metabolism

- ATP + CoA + Hexadecanoate (n-C16:0) -> AMP + Palmitoyl-CoA (n-C16:0CoA) + Diphosphate in the cytosol. Fatty acid  CoA ligase  hexadecanoate (EC 6.2.1.3), encoded by WP_009054282.1.
Subsystem: Fatty acid activation

- Formate + NAD+ -> CO2 + NADH in the cytosol. Formate dehydrogenase (EC 1.2.1.2), encoded by WP_009054965.1 and WP_083836461.1.
Subsystem: Methane metabolism

- FAD [cytosol] + D-Gluconate [periplasm] <-> FADH2 [cytosol] + 2-Dehydro-D-gluconate [periplasm]. GADktpp (EC 1.1.99.3), encoded by WP_009054824.1 and WP_009054986.1.
Subsystem: Glycolysis

- 5,6,7,8-Tetrahydrofolate + S Aminomethyldihydrolipoylprotein -> 5,10-Methylenetetrahydrofolate + Ammonium + Dihydrolipolprotein in the cytosol. Glycine cleavage complex (EC 2.1.2.10), encoded by WP_009054572.1 or (WP_009053503.1 and WP_009054572.1).
Subsystem: One carbon pool by folate

- 5 L Glutamyl L alanine -> L-Alanine + 5-Oxoproline in the cytosol. GGLUCT2, no gene assigned.
Subsystem: Membrane Metabolism

- H2O + Tryptophanyl-beta-D-glucuronide -> D-Glucuronate + H+ + L-Tryptophan in the cytosol. Beta-glucuronidase (tryptophanyl), no gene assigned.
- L-Tryptophan + UDP-D-glucuronate <-> UDP + Tryptophanyl-beta-D-glucuronide in the cytosol. Glucuronosyltransferase (tryptophanyl), no gene assigned.
Subsystem: Galactose metabolism

- 3 H2O + Beta-1,3/1,4-glucan (Barley, n=4, Glc beta1->3,4 Glc) -> 4 D-Glucose in the cytosol. Glucan hydrolysis by beta-1,4- and beta-1,3 glucosidase, encoded by WP_009056734.1.
- 5 H2O + Beta-1,3/1,4-glucan (Barley, n=6, Glc beta1->3,4 Glc) -> 6 D-Glucose in the cytosol. Glucan hydrolysis by beta-1,4- and beta-1,3 glucosidase, encoded by WP_009056734.1.
Subsystem: Glucan Metabolism

- 4-Aminobutanoate [cytosol] + L-Glutamate [extracellular space] <-> L-Glutamate [cytosol] + 4-Aminobutanoate [extracellular space]. 4-aminobutyrate/glutamate antiport, no gene assigned.
Subsystem: Putative Transporters

- Glyoxylate + H2O + NAD+ -> 2 H+ + NADH + Oxalate in the cytosol. Glyoxylate oxidase, encoded by WP_009055844.1 or WP_040669853.1.
Subsystem: Glyoxylate and dicarboxylate metabolism

- D-Glyceraldehyde + H2O + NAD+ -> (R)-Glycerate + 2 H+ + NADH in the cytosol. D-Glyceraldehyde dehydrogenase (EC 1.2.1.3), encoded by WP_009055844.1 or WP_009057303.1 or WP_040669853.1.
Subsystem: Glycerolipid metabolism

- ATP + (R)-Glycerate -> 3-Phospho-D-glycerate + ADP + H+ in the cytosol. Glycerate kinase (EC 2.7.1.31), encoded by WP_009053105.1.
Subsystem: Glyoxylate Metabolism

- H2O + (R)-S-Lactoylglutathione -> Reduced glutathione + H+ + D-Lactate in the cytosol. Hydroxyacylglutathione hydrolase (EC 3.1.2.6), encoded by WP_009053508.1 or WP_009055725.1.
- Dihydroxyacetone phosphate -> Methylglyoxal + Phosphate in the cytosol. Methylglyoxal synthase (EC 4.2.3.3), encoded by WP_009053075.1 (can also be spontaneous).
Subsystem: Methylglyoxal Metabolism

- (R)-S-Lactoylglutathione <-> Reduced glutathione + Methylglyoxal in the cytosol. Glyoxalase I; Ni-dependent (EC 4.4.1.5), no gene assigned.
Subsystem: Calvin cycle/Pentose phosphate pathway

- 2 Reduced glutathione + Hydrogen peroxide -> Oxidized glutathione + 2 H2O in the cytosol. Glutathione peridoxase (EC 1.11.1.9), encoded by WP_009053398.1 or WP_009053576.1.
- ATP + 2 H2O + 5-Oxoproline -> ADP + L-Glutamate + H+ + Phosphate in the cytosol. 5-Oxoproline amidohydrolase (ATP-hydrolysing) (ir) (EC 3.5.2.9), encoded by WP_009054024.1 or WP_009054025.1.
Subsystem: Glutathione metabolism

- CO2 + H2O <-> H+ + Bicarbonate in the cytosol. HCO3 equilibration reaction (EC 4.2.1.1), encoded by WP_009056532.1 (can also be spontaneous).
Subsystem: Butanoate metabolism

- 2-Hydroxyhepta-2-4-dienedioate <-> 2-Oxohept-3-ene-1,7-dioate in the cytosol. 2-hydroxyhepta-2,4-diene-1,7-dioate isomerase, encoded by WP_009054583.1.
Subsystem: Tyrosine metabolism

- Hydroxymethylglutaryl CoA -> Acetoacetate + Acetyl-CoA in the cytosol. Hydroxymethylglutaryl-CoA lyase (EC 4.1.3.4), encoded by WP_009054033.1.
- 2-C-methyl-D-erythritol 2,4-cyclodiphosphate + NADPH -> 1-hydroxy-2-methyl-2-(E)-butenyl 4-diphosphate + H2O + NADP+ in the cytosol. 2C-methyl-D-erythritol 2,4 cyclodiphosphate dehydratase, encoded by WP_009053773.1.
Subsystem: Terpenoid backbone biosynthesis

- Isocitrate + NAD+ <-> 2-Oxoglutarate + CO2 + NADH in the cytosol. Isocitrate dehydrogenase (NAD) (EC 1.1.1.41), encoded by WP_009053493.1.
Subsystem: Citrate cycle (TCA cycle)

- Acetyl-CoA + 19 H+ + 7 Malonyl-CoA + 13 NADPH -> 7 CO2 + 8 CoA + 6 H2O + Hexadecenoate (n-C16:1) + 13 NADP+ in the cytosol. B-ketoacyl synthetase (n-C16:1), encoded by WP_009053131.1 and WP_009055229.1.
Subsystem: Fatty acid synthesis

- Acetyl-CoA + 20 H+ + 7 Malonyl-CoA + 14 NADPH -> 7 CO2 + 8 CoA + 6 H2O + Hexadecanoate (n-C16:0) + 14 NADP+ in the cytosol. B-ketoacyl synthetase (palmitate, n-C16:0) (EC 2.3.1.85), encoded by WP_009053131.1 and WP_009055229.1.
Subsystem: Fatty acid elongation

- Potassium [cytosol] + H+ [extracellular space] -> H+ [cytosol] + Potassium [extracellular space]. Potassium transport out via proton antiport, encoded by WP_009053752.1 or WP_009053753.1 or WP_009053755.1 or WP_009053756.1.
Subsystem: Channel-type facilitator

- 14 H2O + Laminarin (n=30 repeat units, beta -1,3 glc) -> 15 Laminaribiose in the extracellular space. Laminarinase (extracellular), encoded by WP_009056734.1.
Subsystem: Laminarine Metabolism

- GTP + H+ + D-Mannose 1-phosphate -> GDP-D-mannose + Diphosphate in the cytosol. Mannose 1 phosphate guanylyltransferase (EC 2.7.7.13), encoded by WP_040670243.1.
- NAD+ + D-Sorbitol -> D-Fructose + H+ + NADH in the cytosol. D sorbitol dehydrogenase  D fructose producing (EC 1.1.1.15), encoded by WP_009057419.1.
Subsystem: Fructose and mannose metabolism

- D-Glucose 6-phosphate -> 1D-myo-Inositol 1-phosphate in the cytosol. Myo Inositol 1 phosphate synthase (EC 5.5.1.4), no gene assigned.
Subsystem: Inositol phosphate metabolism

- CoA + NAD+ + Propanal <-> H+ + NADH + Propanoyl-CoA in the cytosol. Methylmalonate-semialdehyde dehydrogenase (propanol) (EC 1.2.1.87), no gene assigned.
Subsystem: 1 2 Propanediol Catabolism

- H+ + Ammonia <-> Ammonium in the cytosol. Ammomnium proton dissociation, spontaneous (no gene).
Subsystem: Other

- ATP + H2O -> ADP + H+ + Phosphate in the cytosol. Nucleoside-triphosphatase (ATP) (EC 3.6.4.9), encoded by WP_009053651.1 or WP_009056227.1.
- ATP + H2O -> ADP + H+ + Phosphate in the cytosol. ATP maintenance requirement (EC 3.6.1.15, 3.6.1.3, 3.6.1.5), spontaneous (no gene).
Subsystem: Biomass and maintenance functions

- Nitrate + Reduced thioredoxin -> H2O + Nitrite + Oxidized thioredoxin in the cytosol. NTRARz, encoded by WP_009056230.1.
Subsystem: Nitrite metabolism

- Phenylacetic acid [extracellular space] <-> Phenylacetic acid [periplasm]. Phenylacetic acid transport via outer membrane porin, encoded by WP_083836509.1.
Subsystem: Aromatic Acid Breakdown

- H+ + Pyruvate + Lipoamide -> CO2 + S-Acetyldihydrolipoamide in the cytosol. Pyruvate dehydrogenase (lipoamide) (EC 1.2.4.1), encoded by WP_083836497.1.
- CoA + S-Acetyldihydrolipoamide <-> Acetyl-CoA + Dihydrolipoamide in the cytosol. Pyruvate dehydrogenase (dihydrolipoamide) reversible (EC 2.3.1.12), no gene assigned.
Subsystem: Gluconeogenesis

- H2 + O2 + Phenylacetyl-CoA -> 1,2-Dihydroxy-1,2-dihydrophenylacetyl-CoA in the cytosol. Phenylacetyl-CoA oxygenase/reductase, no gene assigned.
Subsystem: Phenylalanine metabolism

- O2 + L-Phenylalanine + Tetrahydrobiopterin -> H2O + L-Tyrosine + 6,7-Dihydrobiopterin in the cytosol. L-Phenylalanine,tetrahydrobiopterin:oxygen oxidoreductase (4-hydroxylating) Phenylalanine, tyrosine and tryptophan biosynthesis EC:1.14.16.1, encoded by WP_009057071.1.
Subsystem: Homogentisate Pathway

- H2O + Raffinose -> D-Fructose + Melibiose in the periplasm. Raffinose hydrolase (EC 3.2.1.26), no gene assigned.
Subsystem: Alternate Carbon source

- ATP + H+ + Sulfate -> Adenosine 5'-phosphosulfate + Diphosphate in the cytosol. Sulfate adenylyltransferase (EC 2.7.7.4), encoded by WP_009055793.1 and WP_009055794.1.
Subsystem: Nucleotides

- Fe2+ + Sirohydrochlorin 2 -> 2 H+ + Siroheme in the cytosol. SHCHF2, encoded by WP_009055797.1.
Subsystem: Cofactor Metabolism

- H+ + NADPH + Succinyl-CoA <-> CoA + NADP+ + Succinic semialdehyde in the cytosol. Succinyl-coA reductase (NADPH) (EC 1.2.1.76), encoded by WP_009055844.1.
Subsystem: Oxidoreduction of electron transfer metabolites

- 4 H+ + Succinyl-CoA + Benzoate <-> Succinate + Benzoyl-CoA in the cytosol. Succinyl:benzoate CoA transferase, encoded by WP_009055260.1.
- 4-Hydroxybenzoate + Succinyl-CoA <-> Succinate + 4 hydroxybenoyl CoA in the cytosol. Succinyl:4-hydroxybenzoate CoA transferase, encoded by WP_009055260.1.
Subsystem: Aromatic Compound degradation

- Succinate [cytosol] + Fumarate [extracellular space] <-> Fumarate [cytosol] + Succinate [extracellular space]. Succinate:fumarate antiporter, no gene assigned.
Subsystem: FUM transport

- Hydrogen peroxide + Reduced thioredoxin -> 2 H2O + Oxidized thioredoxin in the cytosol. Hydrogen peroxide reductase (thioredoxin) (EC 1.11.1.16), encoded by (WP_009053147.1 and WP_009056184.1) or (WP_009055726.1 and WP_009056184.1) or (WP_009056184.1 and WP_050977530.1).
Subsystem: Cofactor and Prosthetic Group Metabolism

- H2O + Thiamin -> 4-Amino-5-hydroxymethyl-2-methylpyrimidine + 4-Methyl-5-(2-hydroxyethyl)-thiazole + H+ in the cytosol. Thiaminase (EC 3.5.99.2), no gene assigned.
Subsystem: Thiamine metabolism